A KEGG organism pathway
Organism: Aeromonas veronii B565 (Prokaryotes > Bacteria > other Gammaproteobacteria > Aeromonas)
Derived from the reference map by orthology, which does not show that the pathway is active here.

## Genes
* B565_0912: Single-stranded-DNA-specific exonuclease RecJ [K07462; EC 3.1.-.-]
* B565_0425: Single-stranded DNA-binding protein [K03111]
* B565_0003: DNA replication and repair protein recF [K03629]
* B565_0784: DNA repair protein RecO [K03584]
* B565_1601: Gap repair protein with type I DNA topoisomerase domain [K06187]
* B565_3604: recombinase A [K03553]
* B565_3871: DNA polymerase I [K02335; EC 2.7.7.7]
* B565_0597: Holliday junction ATP-dependent DNA helicase ruvA [K03550]
* B565_0598: Holliday junction ATP-dependent DNA helicase ruvB [K03551; EC 5.6.2.4]
* B565_1180: Crossover junction endodeoxyribonuclease ruvC [K01159; EC 3.1.21.10]
* B565_0158: ATP-dependent DNA helicase RecG [K03655; EC 5.6.2.4]
* B565_0220: Exodeoxyribonuclease V, beta subunit [K03582; EC 3.1.11.5]
* B565_0219: Exodeoxyribonuclease V, gamma subunit [K03583; EC 3.1.11.5]
* B565_0221: Exodeoxyribonuclease V, alpha subunit [K03581; EC 3.1.11.5]
* B565_3040: DNA polymerase III, alpha subunit [K02337; EC 2.7.7.7]
* B565_0002: DNA polymerase III, beta subunit [K02338; EC 2.7.7.7]
* B565_1719: DNA polymerase III, subunits gamma and tau [K02343; EC 2.7.7.7]
* B565_0901: DNA polymerase III, delta subunit [K02340; EC 2.7.7.7]
* B565_1992: DNA polymerase III, delta' subunit [K02341; EC 2.7.7.7]
* B565_1321: DNA polymerase III, epsilon subunit [K02342; EC 2.7.7.7]
* B565_2210: DNA polymerase III, epsilon subunit [K02342; EC 2.7.7.7]
* B565_0260: DNA polymerase III, chi subunit [K02339; EC 2.7.7.7]
* B565_3423: hypothetical protein [K02344; EC 2.7.7.7]
* B565_0148: Primosomal protein [K04066; EC 5.6.2.4]
* B565_3353: hypothetical protein [K02317]

This pathway is Homologous recombination - Aeromonas veronii B565.
KEGG pathway avr03440
Class: Genetic Information Processing > Replication and repair

Homologous recombination (HR) is essential for the accurate repair of DNA double-strand breaks (DSBs), potentially lethal lesions. HR takes place in the late S-G2 phase of the cell cycle and involves the generation of a single-stranded region of DNA, followed by strand invasion, formation of a Holliday junction, DNA synthesis using the intact strand as a template, branch migration and resolution. It is investigated that RecA/Rad51 family proteins play a central role. The breast cancer susceptibility protein Brca2 and the RecQ helicase BLM (Bloom syndrome mutated) are tumor suppressors that maintain genome integrity, at least in part, through HR.
